Histidine metabolism - Methanosarcina flavescens
KEGG pathway mfz00340
Organism: Methanosarcina flavescens (Prokaryotes > Archaea > Methanobacteriota > Methanosarcina)
Genes are placed on KEGG's reference pathway by orthology. The organism may not use every step.
Class: Metabolism > Amino acid metabolism

## Histidine biosynthesis, PRPP => histidine (module M00026, partly present)
1) 5-Phospho-alpha-D-ribose 1-diphosphate <=> 1-(5-Phospho-D-ribosyl)-ATP. 1-(5-Phospho-D-ribosyl)-ATP + Diphosphate <=> ATP + 5-Phospho-alpha-D-ribose 1-diphosphate (R01071, EC 2.4.2.17). Catalysed by ATP phosphoribosyltransferase: AOB57_009300.
2) 1-(5-Phospho-D-ribosyl)-ATP => Phosphoribosyl-AMP. 1-(5-Phospho-D-ribosyl)-ATP + H2O <=> Phosphoribosyl-AMP + Diphosphate (R04035, EC 3.6.1.31). Catalysed by phosphoribosyl-ATP pyrophosphohydrolase: hisE (AOB57_012335).
3) Phosphoribosyl-AMP => 5-(5-Phospho-D-ribosylaminoformimino)-1-(5-phosphoribosyl)-imidazole-4-carboxamide. Phosphoribosyl-AMP + H2O <=> 5-(5-Phospho-D-ribosylaminoformimino)-1-(5-phosphoribosyl)-imidazole-4-carboxamide (R04037, EC 3.5.4.19). Catalysed by phosphoribosyl-AMP cyclohydrolase: hisI (AOB57_010115).
4) 5-(5-Phospho-D-ribosylaminoformimino)-1-(5-phosphoribosyl)-imidazole-4-carboxamide <=> N-(5'-Phospho-D-1'-ribulosylformimino)-5-amino-1-(5''-phospho-D-ribosyl)-4-imidazolecarboxamide (R04640, EC 5.3.1.16). Catalysed by phosphoribosylformimino-5-aminoimidazole carboxamide ribotide isomerase: AOB57_007770, AOB57_009305.
5) N-(5'-Phospho-D-1'-ribulosylformimino)-5-amino-1-(5''-phospho-D-ribosyl)-4-imidazolecarboxamide => D-erythro-1-(Imidazol-4-yl)glycerol 3-phosphate. N-(5'-Phospho-D-1'-ribulosylformimino)-5-amino-1-(5''-phospho-D-ribosyl)-4-imidazolecarboxamide + L-Glutamine <=> D-erythro-1-(Imidazol-4-yl)glycerol 3-phosphate + 1-(5'-Phosphoribosyl)-5-amino-4-imidazolecarboxamide + L-Glutamate (R04558, EC 4.3.2.10). Catalysed by imidazole glycerol-phosphate synthase subunit HisF: hisF (AOB57_005580); imidazole glycerol-phosphate synthase subunit HisH: hisH (AOB57_010175).
6) D-erythro-1-(Imidazol-4-yl)glycerol 3-phosphate => 3-(Imidazol-4-yl)-2-oxopropyl phosphate. D-erythro-1-(Imidazol-4-yl)glycerol 3-phosphate <=> 3-(Imidazol-4-yl)-2-oxopropyl phosphate + H2O (R03457, EC 4.2.1.19). Catalysed by imidazoleglycerol-phosphate dehydratase: hisB (AOB57_009310).
7) 3-(Imidazol-4-yl)-2-oxopropyl phosphate <=> L-Histidinol phosphate. L-Histidinol phosphate + 2-Oxoglutarate <=> 3-(Imidazol-4-yl)-2-oxopropyl phosphate + L-Glutamate (R03243, EC 2.6.1.9). Catalysed by histidinol-phosphate aminotransferase: AOB57_008815.
8) L-Histidinol phosphate => L-Histidinol. Reaction R03013. No gene is listed for this step.
9) L-Histidinol => L-Histidinal. L-Histidinol + NAD+ <=> L-Histidinal + NADH + H+ (R03012, EC 1.1.1.23). Catalysed by histidinol dehydrogenase: hisD (AOB57_010955).
10) L-Histidinal => L-Histidine. L-Histidinal + H2O + NAD+ <=> L-Histidine + NADH + H+ (R01163, EC 1.1.1.23). Catalysed by histidinol dehydrogenase: hisD.
